Organism: Planctopirus limnophila DSM 3776. Proteins placed by automatic annotation (unreviewed entries).

Sub-pathway: prephenate from chorismate
Step 1 of 1: chorismate mutase (EC 5.4.99.5); prephenate dehydratase (EC 4.2.1.51). Genes: Plim_2048 (D5SYU4)
  chorismate = prephenate [RHEA:13897]
  prephenate + H(+) = 3-phenylpyruvate + CO2 + H2O [RHEA:21648]

Pathway: prephenate biosynthesis (metabolic intermediate biosynthesis) in Planctopirus limnophila DSM 3776.
